DNA damage response > DNA damage sensing and signalling > DNA damage checkpoint activation > 9-1-1 DNA damage sensor complex > component HUS1
Lotus japonicus, MapMan bin assignment (PLAZA 5.0)

Identifier: 14.1.3.2.3
Parent bin: DNA damage response > DNA damage sensing and signalling > DNA damage checkpoint activation > 9-1-1 DNA damage sensor complex

Genes assigned to this bin (1):
- Lj2g0016250
